1-deoxy-D-xylulose 5-phosphate biosynthesis in Pontixanthobacter aquaemixtae

Class: Metabolic intermediate biosynthesis. Proteins placed by automatic annotation (unreviewed entries).

Sub-pathway: 1-deoxy-D-xylulose 5-phosphate from D-glyceraldehyde 3-phosphate and pyruvate
Step 1 of 1: 1-deoxy-D-xylulose-5-phosphate synthase (EC 2.2.1.7). Genes: dxs (GRI41_11870, A0A844ZVM8)
  D-glyceraldehyde 3-phosphate + pyruvate + H(+) = 1-deoxy-D-xylulose 5-phosphate + CO2 [RHEA:12605]
